Solute transport > carrier-mediated transport > BART superfamily > AEC family > auxin efflux transporter (PIN)
Actinidia chinensis, MapMan bin assignment (PLAZA 5.0)

Identifier: 24.2.5.2.1
Parent bin: Solute transport > carrier-mediated transport > BART superfamily > AEC family

Genes assigned to this bin (15):
Actinidia03830, Actinidia04127, Actinidia04128, Actinidia06075, Actinidia06810, Actinidia10675, Actinidia14973, Actinidia15161, Actinidia17961, Actinidia23570, Actinidia28133, Actinidia28134, Actinidia36666, Actinidia37877, Actinidia39840
